# Inositol phosphate metabolism - Micromonospora sp. HM134
KEGG pathway mich00562
Organism: Micromonospora sp. HM134 (Prokaryotes > Bacteria > Actinomycetota > Micromonospora)
The steps and any description are KEGG's general ones. This genome's genes are matched to them by orthology.
Class: Metabolism > Carbohydrate metabolism

## Reactions
  1D-myo-Inositol 3-phosphate => myo-Inositol. 1D-myo-Inositol 3-phosphate + H2O <=> myo-Inositol + Orthophosphate (R01187, EC 3.1.3.25). Catalysed by myo-inositol-1(or 4)-monophosphatase: FJK98_21145, FJK98_08355.
  Inositol 1-phosphate => myo-Inositol. Inositol 1-phosphate + H2O <=> myo-Inositol + Orthophosphate (R01185, EC 3.1.3.25). Catalysed by myo-inositol-1(or 4)-monophosphatase: FJK98_21145, FJK98_08355.
  myo-Inositol <=> 2,4,6/3,5-Pentahydroxycyclohexanone. myo-Inositol + NAD+ <=> 2,4,6/3,5-Pentahydroxycyclohexanone + NADH + H+ (R01183, EC 1.1.1.18). Catalysed by myo-inositol 2-dehydrogenase / D-chiro-inositol 1-dehydrogenase: FJK98_19705.
  3-Oxopropanoate => Acetyl-CoA. 3-Oxopropanoate + CoA + NAD+ <=> Acetyl-CoA + CO2 + NADH + H+ (R00705, EC 1.2.1.18, 1.2.1.27). Catalysed by malonate-semialdehyde dehydrogenase (acetylating) / methylmalonate-semialdehyde dehydrogenase: FJK98_11730, FJK98_22620.
  3-Oxopropanoate => Acetyl-CoA. 3-Oxopropanoate + CoA + NADP+ <=> Acetyl-CoA + CO2 + NADPH + H+ (R00706, EC 1.2.1.18). Catalysed by malonate-semialdehyde dehydrogenase (acetylating) / methylmalonate-semialdehyde dehydrogenase: FJK98_11730, FJK98_22620.
  Glycerone phosphate => D-Glyceraldehyde 3-phosphate. D-Glyceraldehyde 3-phosphate <=> Glycerone phosphate (R01015, EC 5.3.1.1). Catalysed by triosephosphate isomerase (TIM): FJK98_23070.
  myo-Inositol 4-phosphate => myo-Inositol. myo-Inositol 4-phosphate + H2O <=> myo-Inositol + Orthophosphate (R01186, EC 3.1.3.25). Catalysed by myo-inositol-1(or 4)-monophosphatase: FJK98_21145, FJK98_08355.
  Phytic acid => D-myo-Inositol 1,2,4,5,6-pentakisphosphate. Phytic acid + H2O <=> D-myo-Inositol 1,2,4,5,6-pentakisphosphate + Orthophosphate (R03371, EC 3.1.3.8). Catalysed by 3-phytase: FJK98_30445.
  D-Glucose 6-phosphate <=> 1D-myo-Inositol 3-phosphate (R07324, EC 5.5.1.4). Catalysed by myo-inositol-1-phosphate synthase: FJK98_25405, FJK98_32860.
  1D-chiro-Inositol <=> 1-Keto-D-chiro-inositol. 1D-chiro-Inositol + NAD+ <=> 1-Keto-D-chiro-inositol + NADH + H+ (R09951, EC 1.1.1.369). Catalysed by myo-inositol 2-dehydrogenase / D-chiro-inositol 1-dehydrogenase: FJK98_19705.
